# beta-Alanine metabolism - Ruminococcaceae bacterium CPB6
KEGG pathway rbp00410
Organism: Ruminococcaceae bacterium CPB6 (Prokaryotes > Bacteria > Clostridia > unclassified Oscillospiraceae)
The steps and any description are KEGG's general ones. This genome's genes are matched to them by orthology.
Class: Metabolism > Metabolism of other amino acids

Reactions:
* beta-Alanine => Pantothenate. ATP + (R)-Pantoate + beta-Alanine <=> AMP + Diphosphate + Pantothenate (R02473, EC 6.3.2.1). Catalysed by pantoate--beta-alanine ligase: B6259_01880.
* L-Aspartate => beta-Alanine. L-Aspartate <=> beta-Alanine + CO2 (R00489, EC 4.1.1.11). Catalysed by aspartate 1-decarboxylase: B6259_01885.
